Organism: Jiangella mangrovi. Proteins placed by automatic annotation (unreviewed entries).

Sub-pathway: isocitrate from oxaloacetate
Step 1 of 2: citrate synthase (unknown stereospecificity) (EC 2.3.3.16); citrate (Si)-synthase (EC 2.3.3.1). Genes: HD601_002743 (A0A7W9GQV1), HD601_000886 (A0A7W9LJQ0)
  oxaloacetate + acetyl-CoA + H2O = citrate + CoA + H(+) [RHEA:16845]
Step 2 of 2: aconitate hydratase (EC 4.2.1.3). Genes: HD601_005486 (A0A7W9GWF6)
  citrate = D-threo-isocitrate [RHEA:10336]

Sub-pathway: succinyl-CoA from 2-oxoglutarate (dehydrogenase route)
Step 1 of 1: dihydrolipoyllysine-residue succinyltransferase (EC 2.3.1.61); oxoglutarate dehydrogenase (succinyl-transferring) (EC 1.2.4.2). Genes: HD601_000328 (A0A7W9GLA0)
  N(6)-[(R)-dihydrolipoyl]-L-lysyl-[protein] + succinyl-CoA = N(6)-[(R)-S(8)-succinyldihydrolipoyl]-L-lysyl-[protein] + CoA [RHEA:15213]
  N(6)-[(R)-lipoyl]-L-lysyl-[protein] + 2-oxoglutarate + H(+) = N(6)-[(R)-S(8)-succinyldihydrolipoyl]-L-lysyl-[protein] + CO2 [RHEA:12188]

Sub-pathway: succinate from succinyl-CoA (ligase route)
Step 1 of 1: succinate--CoA ligase (ADP-forming) (EC 6.2.1.5); succinate--CoA ligase (GDP-forming) (EC 6.2.1.4). Genes: sucD (HD601_000900, A0A7W9LJN8), sucC (HD601_000901, A0A7W9LJQ6)
  succinate + ATP + CoA = succinyl-CoA + ADP + phosphate [RHEA:17661]
  GTP + succinate + CoA = succinyl-CoA + GDP + phosphate [RHEA:22120]

Sub-pathway: fumarate from succinate (eukaryal route)
Step 1 of 1: succinate dehydrogenase (EC 1.3.5.1). Genes: HD601_002824 (A0A7W9LLK7)
  a quinone + succinate = fumarate + a quinol [RHEA:40523]

Sub-pathway: (S)-malate from fumarate
Step 1 of 1: fumarate hydratase (EC 4.2.1.2). Genes: fumC (HD601_000602, A0A7W9LJH2)
  (S)-malate = fumarate + H2O [RHEA:12460]

Not placed at a step:
Other members. Genes: HD601_002742 (A0A7W9GQR7), HD601_004072 (A0A7W9GT02), HD601_001082 (A0A7W9LJX7)

Pathway: tricarboxylic acid cycle (carbohydrate metabolism) in Jiangella mangrovi.
